Organism: Pyrus bretschneideri
Source: PlantRegMap
Method: promoter motif matches that lie in conserved elements or pass the FunTFBS conservation filter

Targets with a functional binding site (FunTFBS) (1):
Pbr023426.1

Targets with a motif in a conserved element (30):
Pbr000412.1, Pbr017979.1, Pbr035526.1, Pbr026527.1, Pbr008628.1, Pbr000714.1, Pbr029239.1, Pbr025363.1, Pbr041823.1, Pbr009070.1, Pbr016205.1, Pbr004334.1, Pbr005503.1, Pbr020594.1, Pbr015711.1, Pbr016932.1, Pbr035710.1, Pbr015363.1, Pbr001843.1, Pbr017171.1, Pbr000371.1, Pbr038231.1, Pbr040616.1, Pbr041313.1, Pbr042883.1,
Pbr020584.3, Pbr003342.1, Pbr015787.1, Pbr038828.1, Pbr011145.1

Regulon: Pbr030212.1 targets
